MapMan bin: RNA processing > messenger ribonucleoparticle (mRNP) export > TREX/THO mRNP trafficking complex > THO subcomplex > component THOC7
Species: Glycine max
Database: MapMan bin assignment (PLAZA 5.0)
Identifier: 16.10.1.1.6
Parent bin: RNA processing > messenger ribonucleoparticle (mRNP) export > TREX/THO mRNP trafficking complex > THO subcomplex

Genes assigned to this bin (3):
- Glyma.07G081200
- LOC100305782 (uncharacterized LOC100305782)
- LOC100783192 (THO complex subunit 7A)
